Exopolysaccharide biosynthesis - Vibrio diabolicus
KEGG pathway vdb00543
Organism: Vibrio diabolicus (Prokaryotes > Bacteria > other Gammaproteobacteria > Vibrio)
The steps and any description are KEGG's general ones. This genome's genes are matched to them by orthology.
Class: Metabolism > Glycan biosynthesis and metabolism

Genes
* AL552_09555: undecaprenyl-phosphate alpha-N-acetylglucosaminyl 1-phosphate transferase [K02851; EC 2.7.8.33, 2.7.8.35]
* AL552_04890: N-acetylglucosaminyltransferase [K11936; EC 2.4.1.-]
* AL552_23055: serine O-acetyltransferase [K00640; EC 2.3.1.30]
